# Lipid metabolism > fatty acid biosynthesis > acetyl-CoA generation > plastidial pyruvate kinase

Organism: Vanilla planifolia
Source: MapMan bin assignment (PLAZA 5.0)

Genes assigned to this bin (2):
- HPP92_018607
- HPP92_007649

Identifier: 5.1.2.1
Parent bin: Lipid metabolism > fatty acid biosynthesis > acetyl-CoA generation
